A KEGG organism pathway
Organism: Stutzerimonas frequens (Prokaryotes > Bacteria > other Gammaproteobacteria > Stutzerimonas)
Genes are placed on KEGG's reference pathway by orthology. The organism may not use every step.
Only part of this genome's gene assignments is listed here.

Genes
  xth (DM292_03110): exodeoxyribonuclease III [K01142; EC 3.1.11.2]
  DM292_08415: exodeoxyribonuclease III [K01142; EC 3.1.11.2]
  DM292_16385: exodeoxyribonuclease III [K01142; EC 3.1.11.2]
  DM292_19110: DNA-3-methyladenine glycosylase I [K01246; EC 3.2.2.20]
  DM292_06705: 3-methyladenine DNA glycosylase 2 [K01247; EC 3.2.2.21]
  DM292_10175: DNA ligase (NAD(+)) LigA [K01972; EC 6.5.1.2]
  DM292_20845: NAD-dependent DNA ligase LigB [K01972; EC 6.5.1.2]
  DM292_18535: DNA polymerase I [K02335; EC 2.7.7.7]
  DM292_20000: A/G-specific adenine glycosylase [K03575; EC 3.2.2.31]
  DM292_13195: uracil-DNA glycosylase [K03648; EC 3.2.2.27]
  DM292_14985: endonuclease [K05522; EC 3.2.2.-, 4.2.99.18]
  recJ (DM292_04925): single-stranded-DNA-specific exonuclease [K07462; EC 3.1.-.-]
  DM292_20465: DNA-formamidopyrimidine glycosylase [K10563; EC 3.2.2.23, 4.2.99.18]
  nth (DM292_13245): endonuclease III [K10773; EC 3.2.2.-, 4.2.99.18]
  DM292_17760: uracil-DNA glycosylase [K21929; EC 3.2.2.27]
  DM292_20685: hypothetical protein [K21929; EC 3.2.2.27]

The pathway described above: Base excision repair - Stutzerimonas frequens
KEGG pathway psed03410
Class: Genetic Information Processing > Replication and repair
